Organism: Citreimonas salinaria. Proteins placed by automatic annotation (unreviewed entries).

Member: lipid IVA 3-deoxy-D-manno-octulosonic acid transferase (EC 2.4.99.12). Genes: SAMN05444340_11636 (A0A1H3MB25), SAMN05444340_11779 (A0A1H3MKD9)
  lipid IVA (E. coli) + CMP-3-deoxy-beta-D-manno-octulosonate = alpha-Kdo-(2->6)-lipid IVA (E. coli) + CMP + H(+) [RHEA:28066]

Pathway: LPS core biosynthesis (bacterial outer membrane biogenesis) in Citreimonas salinaria.
